Carbohydrate-active enzymes of one genome, by CAZy family (locus or protein name [GenBank protein]).
Glycoside Hydrolases (GH) in 16 proteins; GlycosylTransferases (GT) in 23 proteins; Carbohydrate Esterases (CE) in 3 proteins; Carbohydrate-Binding Modules (CBM) in 2 proteins

GH1 (1): TthTF25_23610 (fragment) [BFH84438.1]
GH2 (2): TthTF25_23260 [BFH84403.1]; TthTF25_23280 [BFH84405.1]
GH13 (4): TthTF25_04720 [BFH82550.1]; TthTF25_03930 [BFH82471.1]; TthTF25_16040 (TreS) [BFH83682.1]; TthTF25_15980 [BFH83676.1]
GH23 (1): TthTF25_05680 [BFH82646.1]
GH31 (1): TthTF25_23270 [BFH84404.1]
GH36 (1): TthTF25_23810 [BFH84458.1]
GH57 (2): TthTF25_18850 [BFH83963.1]; TthTF25_19950 [BFH84073.1]
GH63 (1): TthTF25_10750 [BFH83153.1]
GH77 (1): TthTF25_07880 (MalQ) [BFH82866.1]
GH130 (1): TthTF25_15680 [BFH83646.1]
GH176 (1): TthTF25_21250 [BFH84202.1]
GT2 (5): TthTF25_13000 [BFH83378.1]; TthTF25_23720 [BFH84449.1]; TthTF25_11620 [BFH83240.1]; TthTF25_11640 [BFH83242.1]; TthTF25_11890 [BFH83267.1]
GT4 (7): TthTF25_11630 [BFH83241.1]; TthTF25_09540 (BshA) [BFH83032.1]; TthTF25_02900 [BFH82368.1]; TthTF25_14000 [BFH83478.1]; TthTF25_11600 [BFH83238.1]; TthTF25_02920 [BFH82370.1]; TthTF25_14010 (fragment) [BFH83479.1]
GT5 (1): TthTF25_17200 [BFH83798.1]
GT20 (1): TthTF25_16020 [BFH83680.1]
GT26 (2): TthTF25_14020 [BFH83480.1]; TthTF25_16580 [BFH83736.1]
GT28 (1): TthTF25_09790 (MurG) (fragment) [BFH83057.1]
GT35 (1): TthTF25_08820 (GlgP) [BFH82960.1]
GT51 (1): TthTF25_08710 [BFH82949.1]
GT55 (1): TthTF25_11020 (MpgS) [BFH83180.1]
GT119 (2): TthTF25_09800 [BFH83058.1]; TthTF25_08090 (RodA) [BFH82887.1]
GT121 (1): TthTF25_18790 [BFH83957.1]
CE4 (1): TthTF25_11660 [BFH83244.1]
CE9 (1): TthTF25_23580 (NagA) [BFH84435.1]
CE14 (1): TthTF25_08510 (Bshb1) [BFH82929.1]
CBM50+CBM50 (1): TthTF25_01110 [BFH82189.1]
CBM50+CBM50+CBM50 (1): TthTF25_13400 [BFH83418.1]

Together, these records describe Thermus thermophilus TF25.